Organism: Homo sapiens
Modification: phosphorylation
Evidence: text mining, prediction, high-throughput screens or automatic expansion of pathway diagrams; not curated as such by hand; the effect may be indirect

Proteins and sites reported downstream:
- CHEK1: Ser345 [REACH; PMID 18346918]

Upstream protein: BCL6
Protein name: B-cell lymphoma 6 protein